Organism: Sodalis glossinidius morsitans, genome GCF_000010085.1 (Gammaproteobacteria); 4 of 4 orthologous groups of one pathway present.

- SerA, Phosphoglycerate dehydrogenase (COG0111; EC 1.1.1.95): SGP1_RS14695 (WP_011411449.1, 377 aa), SGP1_RS18405 (WP_011411739.1, 410 aa), SGP1_RS19290 (WP_050747846.1, 152 aa)
  (2R)-3-phosphoglycerate + NAD(+) = 3-phosphooxypyruvate + NADH + H(+)
- SerC, Phosphoserine aminotransferase (COG1932; EC 2.6.1.52): SGP1_RS08470 (WP_011410851.1, 361 aa)
  (1) O-phospho-L-serine + 2-oxoglutarate = 3-phosphooxypyruvate + L-glutamate. (2) 4-(phosphooxy)-L-threonine + 2-oxoglutarate = (R)-3-hydroxy-2-oxo-4-phosphooxybutanoate + L-glutamate
- SerB, Phosphoserine phosphatase (COG0560; EC 3.1.3.3): SGP1_RS03690 (WP_011410261.1, 325 aa), SGP1_RS16165 (WP_243466295.1, 190 aa)
  (1) O-phospho-L-serine + H2O = L-serine + phosphate. (2) O-phospho-D-serine + H2O = D-serine + phosphate
- GlyA, Glycine/serine hydroxymethyltransferase (COG0112; EC 2.1.2.1): SGP1_RS16120 (WP_011411599.1, 417 aa)
  (6R)-5,10-methylene-5,6,7,8-tetrahydrofolate + glycine + H2O = (6S)-5,6,7,8-tetrahydrofolate + L-serine

Pathway or system: Serine biosynthesis.
